MapMan bin: Protein homeostasis > ubiquitin-proteasome system > membrane-associated protein degradation > chloroplast-associated protein degradation (CHLORAD)
Species: Eragrostis curvula
Database: MapMan bin assignment (PLAZA 5.0)
Identifier: 19.2.4.3
Parent bin: Protein homeostasis > ubiquitin-proteasome system > membrane-associated protein degradation
Child terms with annotated genes: Protein homeostasis > ubiquitin-proteasome system > membrane-associated protein degradation > chloroplast-associated protein degradation (CHLORAD) > E3 ubiquitin protein ligase (SP1) (1); Protein homeostasis > ubiquitin-proteasome system > membrane-associated protein degradation > chloroplast-associated protein degradation (CHLORAD) > protein retrotranslocase (SP2) (1)

Protein homeostasis > ubiquitin-proteasome system > membrane-associated protein degradation > chloroplast-associated protein degradation (CHLORAD) > E3 ubiquitin protein ligase (SP1) (1):
EJB05_10805

Protein homeostasis > ubiquitin-proteasome system > membrane-associated protein degradation > chloroplast-associated protein degradation (CHLORAD) > protein retrotranslocase (SP2) (1):
EJB05_36864
